Organism: Brassica napus
Source: MapMan bin assignment (PLAZA 5.0)

Genes assigned to this bin (8):
A01p13950, A04p33760, A05p05370, A10p09520, C01p16990, C04p06300, C04p71490, C09p40930

MapMan bin: Protein modification > phosphorylation > TKL protein kinase superfamily > protein kinase (LRR-IV)
Identifier: 18.4.1.4
Parent bin: Protein modification > phosphorylation > TKL protein kinase superfamily
